One subsystem of EMBL GEMs Tranquillimonas alkanivorans DSM 19547, a genome-scale metabolic model of Tranquillimonas alkanivorans DSM 19547: 5 reactions and 4 genes.
The model file names no subsystems; reactions are grouped by the subsystem or pathway that their identifiers have in BiGG, VMH, KEGG or MetaCyc, so a group may be only a fragment of its pathway.

1. Lacaldehyde reductase (R-propane-1,2-diol forming), EC 1.1.1.77
   H+ + D-Lactaldehyde + NADH <=> (R)-Propane-1,2-diol + NAD+  (cytosol)

2. Methylglyoxal synthase, EC 4.2.3.3
   Dihydroxyacetone phosphate => Methylglyoxal + Phosphate  (cytosol)
   Genes: WP_093416950.1 (can also be spontaneous)

3. Aldose reductase (methylglyoxal), EC 1.1.1.-
   H+ + Methylglyoxal + NADPH => Acetol + NADP+  (cytosol)
   Genes: WP_093420496.1

4. Lactoylglutathione lyase, EC 4.4.1.5
   Reduced glutathione + Methylglyoxal => (R)-S-Lactoylglutathione  (cytosol)
   Genes: WP_093416224.1

5. Hydroxyacylglutathione hydrolase, EC 3.1.2.6
   H2O + (R)-S-Lactoylglutathione => Reduced glutathione + H+ + D-Lactate  (cytosol)
   Genes: WP_093424616.1

Subsystem: Methylglyoxal Metabolism